L-phenylalanine degradation in Histoplasma capsulatum G186AR

Class: Amino-acid degradation. Proteins placed by automatic annotation (unreviewed entries).

Sub-pathway: acetoacetate and fumarate from L-phenylalanine
Step 3 of 6: 4-hydroxyphenylpyruvate dioxygenase (EC 1.13.11.27). Genes: HCBG_03027 (C0NI55), HCBG_03478 (C0NJZ8)
  3-(4-hydroxyphenyl)pyruvate + O2 = homogentisate + CO2 [RHEA:16189]
Step 6 of 6: fumarylacetoacetase (EC 3.7.1.2). Genes: HCBG_01217 (C0NEA1)
  4-fumarylacetoacetate + H2O = acetoacetate + fumarate + H(+) [RHEA:10244]

Not placed at a step:
Other members. Genes: HCBG_03025 (C0NI53)
